One subsystem of AGORA2 Pseudomonas otitidis LNU E 001, a genome-scale metabolic model of Pseudomonas otitidis LNU E 001, version 2.01: 21 reactions and 20 genes.
Reactions are grouped by the subsystem they have in other AGORA2 strains.

1. 4-amino-4-deoxychorismate synthase, EC 2.6.1.85
   chorismate + L-glutamine -> 4-amino-4-deoxychorismate + L-glutamate  (cytoplasm)
   Genes: CR65_RS0116395 or CR65_RS0120580 or CR65_RS0116395 or CR65_RS0128235

2. 4-aminobenzoate synthase, EC 4.1.3.38
   4-amino-4-deoxychorismate -> 4-Aminobenzoate + H+ + Pyruvate  (cytoplasm)
   Genes: CR65_RS0114205

3. dihydropteroate synthase, EC 2.5.1.15
   2-Amino-4-hydroxy-6-hydroxymethyl-7,8-dihydropteridine + 4-Aminobenzoate -> Dihydropteroate + H2O  (cytoplasm)
   Genes: CR65_RS0123100

4. dihydrofolate synthase, EC 6.3.2.12
   ATP + Dihydropteroate + L-glutamate -> ADP + 7,8-Dihydrofolate + H+ + phosphate  (cytoplasm)
   Genes: CR65_RS0113440 and CR65_RS0113440

5. dihydrofolate reductase, EC 1.5.1.3
   7,8-Dihydrofolate + NADP+ <-> Folate + NADPH  (cytoplasm)
   Genes: CR65_RS0109600 or CR65_RS0114950

6. Dihydrofolate Reductase, EC 1.5.1.3
   7,8-Dihydrofolate + H+ + NADPH <-> NADP+ + 5,6,7,8-Tetrahydrofolate  (cytoplasm)
   Genes: CR65_RS0109600 or CR65_RS0114950

7. TetrahydrofolateL-glutamate gamma-ligase (ADP-forming), EC 6.3.2.17
   ATP + L-glutamate + 5,6,7,8-Tetrahydrofolate -> ADP + H+ + phosphate + Tetrahydrofolyl-[Glu](2)  (cytoplasm)
   Genes: CR65_RS0113440 and CR65_RS0113440

8. dihydropteroate synthase, EC 2.5.1.15
   2-Amino-4-hydroxy-6-hydroxymethyl-7,8-dihydropteridine diphosphate + 4-Aminobenzoate -> Dihydropteroate + Diphosphate  (cytoplasm)
   Genes: CR65_RS0123100

9. Folylpolyglutamate Synthetase (10Fthf), EC 6.3.2.17
   10-Formyltetrahydrofolate + ATP + 4 L-glutamate -> 10-formyltetrahydrofolate-[Glu](5) + ADP + 3 H2O + H+ + phosphate  (cytoplasm)
   Genes: CR65_RS0113440 and CR65_RS0113440

10. alkaline phosphatase (Dihydroneopterin), EC 3.1.3.1
   7,8-dihydroneopterin 3-triphosphate(4-) + 3 H2O -> Dihydroneopterin + 2 H+ + 3 phosphate  (cytoplasm)
   Genes: CR65_RS0107690

11. dihydroneopterin aldolase, EC 4.1.2.25
   Dihydroneopterin -> 2-Amino-4-hydroxy-6-hydroxymethyl-7,8-dihydropteridine + glycolaldehyde  (cytoplasm)
   Genes: CR65_RS0116140

12. 2-amino-4-hydroxy-6-hydroxymethyldihydropteridine diphosphokinase, EC 2.7.6.3
   2-Amino-4-hydroxy-6-hydroxymethyl-7,8-dihydropteridine + ATP -> 2-Amino-4-hydroxy-6-hydroxymethyl-7,8-dihydropteridine diphosphate + AMP + H+  (cytoplasm)
   Genes: CR65_RS0122980 or CR65_RS0116145

13. 5-Formethyltetrahydrofolate Cyclo-Ligase, EC 6.3.3.2
   5-formyltetrahydrofolate(2-) + ATP -> ADP + 5,10-Methenyltetrahydrofolate + phosphate  (cytoplasm)
   Genes: CR65_RS0125565

14. Methenyltetrahydrofolate Cyclohydrolase, EC 3.5.4.9
   H2O + 5,10-Methenyltetrahydrofolate <-> 10-Formyltetrahydrofolate + H+  (cytoplasm)
   Genes: CR65_RS0128035 and CR65_RS0128035

15. formyltetrahydrofolate deformylase, EC 3.5.1.10
   10-Formyltetrahydrofolate + H2O -> Formate + H+ + 5,6,7,8-Tetrahydrofolate  (cytoplasm)
   Genes: CR65_RS0100280 or CR65_RS0110700

16. Methylenetetrahydrofolate Dehydrogenase (NADP), EC 1.5.1.5
   5,10-Methylenetetrahydrofolate + NADP+ <-> 5,10-Methenyltetrahydrofolate + NADPH  (cytoplasm)
   Genes: CR65_RS0128035 and CR65_RS0128035

17. methylenetetrahydrofolate reductase NADPH2, EC 1.5.1.20
   5-Methyltetrahydrofolate + NADP+ <-> 2 H+ + 5,10-Methylenetetrahydrofolate + NADPH  (cytoplasm)
   Genes: CR65_RS0115365

18. GTP 7, 8-8, 9-Dihydrolase, EC 3.5.4.16
   GTP + H2O -> Formamidopyrimidine nucleoside triphosphate  (cytoplasm)
   Genes: CR65_RS0109605 or CR65_RS0128670 or CR65_RS0111310

19. Formamidopyrimidine Nucleoside Triphosphate 7, 8-8, 9-Dihydrolase, EC 3.5.4.16
   Formamidopyrimidine nucleoside triphosphate + H2O -> 2,5-Diaminopyrimidine nucleoside triphosphate + Formate + H+  (cytoplasm)
   Genes: CR65_RS0128670 or CR65_RS0109605 or CR65_RS0111310

20. GTP 7, 8-8, 9-Dihydrolase, EC 3.5.4.16
   2,5-Diaminopyrimidine nucleoside triphosphate -> 2,5-Diamino-6-(5-triphosphoryl-3,4-trihydroxy-2-oxopentyl)- amino-4-oxopyrimidine  (cytoplasm)
   Genes: CR65_RS0109605 or CR65_RS0128670 or CR65_RS0111310

21. 2-Amino-4-Hydroxy-6- (Erythro-1, 2, 3-Trihydroxypropyl) Dihydropteridine Triphosphate 7, 8-8, 9-Dihydrolase, EC 3.5.4.16
   7,8-dihydroneopterin 3-triphosphate(4-) + H2O -> 2,5-Diamino-6-(5-triphosphoryl-3,4-trihydroxy-2-oxopentyl)- amino-4-oxopyrimidine  (cytoplasm)
   Genes: CR65_RS0109605 or CR65_RS0128670 or CR65_RS0111310

Subsystem: Folate metabolism